A KEGG organism pathway
Organism: Streptomyces chengbuensis (Prokaryotes > Bacteria > Actinomycetota > Streptomyces)
The steps and any description are KEGG's general ones. This genome's genes are matched to them by orthology.

[Reaction sequence 1]
(1) L-Valine <=> 3-Methyl-2-oxobutanoic acid. L-Valine + 2-Oxoglutarate <=> 3-Methyl-2-oxobutanoic acid + L-Glutamate (R01214, EC 2.6.1.42). Catalysed by branched-chain amino acid aminotransferase: QRN89_05770, QRN89_24715.
(2) 3-Methyl-2-oxobutanoic acid => 2-Dehydropantoate. 5,10-Methylenetetrahydrofolate + 3-Methyl-2-oxobutanoic acid + H2O <=> Tetrahydrofolate + 2-Dehydropantoate (R01226, EC 2.1.2.11). Catalysed by 3-methyl-2-oxobutanoate hydroxymethyltransferase: panB (QRN89_09515).
(3) 2-Dehydropantoate <=> (R)-Pantoate. (R)-Pantoate + NADP+ <=> 2-Dehydropantoate + NADPH + H+ (R02472, EC 1.1.1.169). Catalysed by 2-dehydropantoate 2-reductase: QRN89_04410, QRN89_29010.
(4) New starting compound: L-Aspartate => beta-Alanine. L-Aspartate <=> beta-Alanine + CO2 (R00489, EC 4.1.1.11). Catalysed by aspartate 1-decarboxylase: QRN89_31605.
(5) (R)-Pantoate + beta-Alanine => Pantothenate. ATP + (R)-Pantoate + beta-Alanine <=> AMP + Diphosphate + Pantothenate (R02473, EC 6.3.2.1). Catalysed by pantoate--beta-alanine ligase: panC (QRN89_19620).

[Reaction sequence 2]
(1) Pantothenate => D-4'-Phosphopantothenate. ATP + Pantothenate <=> ADP + D-4'-Phosphopantothenate (R03018, EC 2.7.1.33). Catalysed by type I pantothenate kinase: coaA (QRN89_20895); type III pantothenate kinase: QRN89_19635.
(2) D-4'-Phosphopantothenate => (R)-4'-Phosphopantothenoyl-L-cysteine. CTP + D-4'-Phosphopantothenate + L-Cysteine <=> CMP + Diphosphate + (R)-4'-Phosphopantothenoyl-L-cysteine (R04231, EC 6.3.2.5). Catalysed by phosphopantothenoylcysteine decarboxylase / phosphopantothenate---cysteine ligase: coaBC (QRN89_05430).
(3) (R)-4'-Phosphopantothenoyl-L-cysteine => Pantetheine 4'-phosphate. (R)-4'-Phosphopantothenoyl-L-cysteine <=> Pantetheine 4'-phosphate + CO2 (R03269, EC 4.1.1.36). Catalysed by phosphopantothenoylcysteine decarboxylase / phosphopantothenate---cysteine ligase: coaBC.
(4) Pantetheine 4'-phosphate <=> Dephospho-CoA. ATP + Pantetheine 4'-phosphate <=> Diphosphate + Dephospho-CoA (R03035, EC 2.7.7.3). Catalysed by pantetheine-phosphate adenylyltransferase: coaD (QRN89_24985).
(5) Dephospho-CoA => CoA. ATP + Dephospho-CoA <=> ADP + CoA (R00130, EC 2.7.1.24). Catalysed by dephospho-CoA kinase: coaE (QRN89_08075).

[Further reactions]
3-Aminopropanal => beta-Alanine. 3-Aminopropanal + NAD+ + H2O <=> beta-Alanine + NADH + H+ (R00904, EC 1.2.1.3). Catalysed by aldehyde dehydrogenase (NAD+): QRN89_03795, QRN89_06690, QRN89_10310, QRN89_19445, QRN89_21715.
CoA + Apo-[acyl-carrier protein] => Acyl-carrier protein + Adenosine 3',5'-bisphosphate. CoA + Apo-[acyl-carrier protein] <=> Adenosine 3',5'-bisphosphate + Acyl-carrier protein (R01625, EC 2.7.8.7). Catalysed by holo-[acyl-carrier protein] synthase: QRN89_20905; enterobactin synthetase component D / holo-[acyl-carrier protein] synthase: QRN89_31400.
Acyl-carrier protein => Pantetheine 4'-phosphate + Apo-[acyl-carrier protein]. Acyl-carrier protein + H2O <=> Pantetheine 4'-phosphate + Apo-[acyl-carrier protein] (R01623, EC 3.1.4.14). Catalysed by [acyl-carrier-protein] phosphodiesterase: QRN89_31405.
Pyruvate => (S)-2-Acetolactate. (S)-2-Acetolactate + CO2 <=> 2 Pyruvate (R00226, EC 2.2.1.6). Catalysed by acetolactate synthase I/II/III large subunit: QRN89_12310, QRN89_24640; acetolactate synthase I/III small subunit: ilvN (QRN89_24645).
(S)-2-Acetolactate => (R)-2,3-Dihydroxy-3-methylbutanoate. (R)-2,3-Dihydroxy-3-methylbutanoate + NADP+ <=> (S)-2-Acetolactate + NADPH + H+ (R04439, EC 1.1.1.86). Catalysed by ketol-acid reductoisomerase: ilvC (QRN89_24650).
(R)-2,3-Dihydroxy-3-methylbutanoate => 3-Methyl-2-oxobutanoic acid. (R)-2,3-Dihydroxy-3-methylbutanoate <=> 3-Methyl-2-oxobutanoic acid + H2O (R04441, EC 4.2.1.9). Catalysed by dihydroxy-acid dehydratase: ilvD (QRN89_19765).
5,6-Dihydrouracil => 3-Ureidopropionate. 5,6-Dihydrouracil + H2O <=> 3-Ureidopropionate (R02269, EC 3.5.2.2). Catalysed by dihydropyrimidinase: hydA (QRN89_28560).
3-Ureidopropionate => beta-Alanine. 3-Ureidopropionate + H2O <=> beta-Alanine + CO2 + Ammonia (R00905, EC 3.5.1.6). Catalysed by beta-ureidopropionase: QRN89_28550; beta-ureidopropionase / N-carbamoyl-L-amino-acid hydrolase: QRN89_13915.
Pantetheine => Pantetheine 4'-phosphate. ATP + Pantetheine <=> ADP + Pantetheine 4'-phosphate (R02971, EC 2.7.1.33). Catalysed by type I pantothenate kinase: coaA; type III pantothenate kinase: QRN89_19635.
N-((R)-Pantothenoyl)-L-cysteine => (R)-4'-Phosphopantothenoyl-L-cysteine. ATP + N-((R)-Pantothenoyl)-L-cysteine <=> ADP + (R)-4'-Phosphopantothenoyl-L-cysteine (R04391, EC 2.7.1.33). Catalysed by type I pantothenate kinase: coaA; type III pantothenate kinase: QRN89_19635.

[Other genes on the map]
/: holo-[acyl-carrier protein] synthase [EC:6.3.2.14 2.7.8.7]

The pathway described above: Pantothenate and CoA biosynthesis - Streptomyces chengbuensis
KEGG pathway sche00770
Class: Metabolism > Metabolism of cofactors and vitamins

[Modules complete in this genome]
Valine/isoleucine biosynthesis, pyruvate => valine / 2-oxobutanoate => isoleucine (M00019)
Pantothenate biosynthesis, valine/L-aspartate => pantothenate (M00119)
Coenzyme A biosynthesis, pantothenate => CoA (M00120)
